MapMan bin: Coenzyme metabolism > NAD/NADP biosynthesis > de-novo pathway > aspartate oxidase
Species: Oryza sativa ssp. japonica
Database: MapMan bin assignment (PLAZA 5.0)
Identifier: 7.9.1.1
Parent bin: Coenzyme metabolism > NAD/NADP biosynthesis > de-novo pathway

Genes assigned to this bin (1):
- LOC4328220 (L-aspartate oxidase, chloroplastic-like)
